Pathway: map04900 - Thermothelomyces thermophilus
KEGG pathway mtm04900
Organism: Thermothelomyces thermophilus (Eukaryotes > Fungi > Ascomycetes > Sordariomycetes)
Projected from a reference pathway through KEGG orthologs, so not all of it need apply to this organism.

Genes:
  MYCTH_2297828: hypothetical protein [K01052; EC 3.1.1.13]
  MYCTH_2301304: hypothetical protein [K01054; EC 3.1.1.23]
  MYCTH_2300003: hypothetical protein [K01495; EC 3.5.4.16]
  MYCTH_112996: hypothetical protein [K01593; EC 4.1.1.28, 4.1.1.105]
  MYCTH_2302383: hypothetical protein [K03083; EC 2.7.11.26]
  MYCTH_112686: hypothetical protein [K03283]
  MYCTH_75824: hypothetical protein [K03283]
  MYCTH_2133483: hypothetical protein [K04079]
  MYCTH_2095610: hypothetical protein [K04371; EC 2.7.11.24]
  MYCTH_2304670: hypothetical protein [K04536]
  MYCTH_2305118: hypothetical protein [K04630]
  MYCTH_2309848: hypothetical protein [K04630]
  MYCTH_76403: histone deacetylase RPD3-like protein [K06067; EC 3.5.1.98]
  MYCTH_2307294: hypothetical protein [K07203; EC 2.7.11.1]
  MYCTH_2306723: hypothetical protein [K07375]
  MYCTH_2294761: hypothetical protein [K15156]
